Pathway: Fanconi anemia pathway - Notechis scutatus (mainland tiger snake)
KEGG pathway nss03460
Organism: Notechis scutatus (mainland tiger snake) (Eukaryotes > Animals > Reptiles > Squamata)
Derived from the reference map by orthology, which does not show that the pathway is active here.
Class: Genetic Information Processing > Replication and repair

The Fanconi anemia pathway is required for the efficient repair of damaged DNA, especially interstrand cross-links (ICLs). DNA ICL is directly recognized by FANCM and associated proteins, that recruit the FA core complex. The FA core complex monoubiquitinates FANCD2 and FANCI. The monoubiquitinated FANCD2/FANCI becomes an active form and interacts with a series of DNA repair proteins and facilitates downstream repair pathways. Fanconi anemia is caused by mutations in one of at least 13 FA genes and is characterized by congenital growth abnormalities, bone marrow failure and cancer predisposition.

Interactions and regulation (reference wiring, genes placed by orthology):
* Key: -> activation, -| inhibition, => induced expression, =| repressed expression, --- binding, -+- dissociation, ..> indirect effect, -/- lost interaction, ... state change.
* The complex of ATRIP + ATR phosphorylates FANCM, FANCA, FANCG and FANCI
* FANCM --- FAAP24; CENPS/CENPX
* FAAP24 --- TELO2
* TELO2 -> ATR
* the complex of USP1 + WDR48/113425641 [WDR48] -| FANCL
* The complex of FANCM + FANCG + FANCL + FAAP100 + FANCA + FANCB + UBE2T + CENPS/CENPX + FANCC + FAAP24 + HES4/HES1 + FANCE + FANCF ubiquitinates FANCI and FANCD2/113428599 [FANCD2]
* FANCD2/113428599 [FANCD2] -> FAN1
* FAN1 -> the complex of MLH1 + PMS2
* the complex of BLM + RMI1 + RMI2 + TOP3A --- FANCM; RPA2/RPA3
* BRIP1 --- PALB2
* BRIP1 -> the complex of MLH1 + PMS2
* PALB2 -> RAD51C

Genes:
* REV3L (113411555): DNA polymerase zeta catalytic subunit [K02350; EC 2.7.7.7]
* TOP3A (113425970): DNA topoisomerase 3-alpha [K03165; EC 5.6.2.1]
* POLH (113420884): DNA polymerase eta [K03509; EC 2.7.7.7]
* POLI (113411349): DNA polymerase iota isoform X1 [K03510; EC 2.7.7.7]
* POLK (113413959): DNA polymerase kappa isoform X1 [K03511; EC 2.7.7.7]
* REV1 (113411639): DNA repair protein REV1 [K03515; EC 2.7.7.-]
* RAD51 (113410132): DNA repair protein RAD51 [K04482]
* HES4 (113421291): transcription factor HES-4 [K06054]
* HES1 (113425167): transcription factor HES-1 isoform X1 [K06054]
* ATR (113410159): serine/threonine-protein kinase ATR [K06640; EC 2.7.11.1]
* MLH1 (113419909): DNA mismatch repair protein MLH1 [K08734]
* MUS81 (113425424): crossover junction endonuclease MUS81 [K08991; EC 3.1.22.-]
* FANCL (113418062): E3 ubiquitin-protein ligase FANCL [K10606; EC 2.3.2.27]
* RPA2 (113419865): replication factor A2 [K10739]
* RPA3 (113418741): replication factor A3 [K10740]
* ERCC4 (113421849): DNA excision repair protein ERCC-4 [K10848; EC 3.1.-.-]
* PMS2 (113425283): DNA mismatch repair protein PMS2 [K10858]
* RAD51C (113424681): RAD51-like protein 2 [K10870]
* EME2 (113421877): crossover junction endonuclease EME2 [K10883]
* FANCA (113423447): fanconi anemia group A protein [K10888]
* FANCB (113411711): fanconi anemia group B protein [K10889]
* FANCC (113416539): fanconi anemia group C protein [K10890]
* FANCD2 (113415719): fanconi anemia group D2 protein [K10891]
* 113428599: fanconi anemia group D2 protein [K10891]
* FANCE (113420446): fanconi anemia group E protein [K10892]
* FANCF (113418868): fanconi anemia group F protein [K10893]
* FANCG (113423546): fanconi anemia group G protein [K10894]
* FANCI (113421463): fanconi anemia group I protein [K10895]
* FANCM (113414147): fanconi anemia group M protein [K10896]
* PALB2 (113423119): partner and localizer of BRCA2 [K10897]
* FAAP24 (113417504): fanconi anemia-associated protein [K10898]
* BLM (113423346): Bloom syndrome protein [K10901; EC 5.6.2.4]
* ATRIP (113420564): ATR interacting protein [K10905]
* RMI1 (113416702): RecQ-mediated genome instability protein 1 [K10990]
* FAAP100 (113417419): fanconi anemia core complex 100 kDa subunit [K10993]
* TELO2 (113421866): telomere length regulation protein TEL2 homolog isoform X1 [K11137]
* CENPS (113424639): centromere protein S [K11511]
* USP1 (113411076): ubiquitin carboxyl-terminal hydrolase 1 [K11832; EC 3.4.19.12]
* UBE2T (113420806): ubiquitin-conjugating enzyme E2 T [K13960; EC 2.3.2.23]
* 113421707: structure-specific endonuclease subunit SLX1 [K15078; EC 3.6.1.-]
* CENPX (113412006): centromere protein X [K15360]
* WDR48 (113419512): WD repeat-containing protein 48 [K15361]
* 113425641: WD repeat-containing protein 48 [K15361]
* BRIP1 (113422034): Fanconi anemia group J protein [K15362; EC 5.6.2.3]
* FAN1 (113421567): fanconi-associated nuclease 1 [K15363; EC 3.1.21.-, 3.1.4.1]
* RMI2 (113411903): RecQ-mediated genome instability protein 2 [K15365]
